Chloroalkane and chloroalkene degradation - Elizabethkingia anophelis NUHP1
KEGG pathway eao00625
Organism: Elizabethkingia anophelis NUHP1 (Prokaryotes > Bacteria > Bacteroidota > Elizabethkingia)
Projected from a reference pathway through KEGG orthologs, so not all of it need apply to this organism.
Class: Metabolism > Xenobiotics biodegradation and metabolism

## Reactions
  trans-3-Chloro-2-propene-1-ol => trans-3-Chloroallyl aldehyde. trans-3-Chloro-2-propene-1-ol + NAD+ <=> trans-3-Chloroallyl aldehyde + NADH + H+ (R05233, EC 1.1.1.1). Catalysed by alcohol dehydrogenase, propanol-preferring: BD94_3066.
  cis-3-Chloro-2-propene-1-ol => cis-3-Chloroallyl aldehyde. cis-3-Chloro-2-propene-1-ol + NAD+ <=> cis-3-Chloroallyl aldehyde + NADH + H+ (R05234, EC 1.1.1.1). Catalysed by alcohol dehydrogenase, propanol-preferring: BD94_3066.

## Compounds on the reference map, across all species
CO2; Acetyl-CoA; Glyoxylate; Formate; Formaldehyde; Acetaldehyde; Glycolate; Oxalate; 3-Oxopropanoate; CO; Ethylene glycol; Acetylene; Dichloromethane; Ethylene; Ethylene oxide; trans-1,3-Dichloropropene; cis-1,3-Dichloropropene; trans-3-Chloro-2-propene-1-ol; cis-3-Chloro-2-propene-1-ol; trans-3-Chloroallyl aldehyde; trans-3-Chloroacrylic acid; cis-3-Chloroacrylic acid; 1,2-Dichloroethane; 2-Chloroethanol; Chloroacetaldehyde; Chloroacetic acid; Tetrachloroethene; Trichloroethene; trans-1,2-Dichloroethene; cis-1,2-Dichloroethene; Vinyl chloride; Trichloroethanol; TCE epoxide; Dichloroacetate; Trichloroacetate; Chloral; cis-3-Chloroallyl aldehyde; 1,1,1-Trichloroethane; 1,1-Dichloroethane; Chloroethane; Chloroethylene oxide; 2-Hydroxyethyl-CoM; 2-Chloro-2-hydroxyethyl-CoM

## Related pathways
  Pyruvate metabolism; Glyoxylate and dicarboxylate metabolism; Methane metabolism
